L-methionine biosynthesis via salvage pathway in Candidatus Chryseopegocella kryptomonas

Class: Amino-acid biosynthesis. Proteins placed by automatic annotation (unreviewed entries).

Sub-pathway: L-methionine from S-methyl-5-thio-alpha-D-ribose 1-phosphate
Step 1 of 6: S-methyl-5-thioribose-1-phosphate isomerase (EC 5.3.1.23). Genes: mtnA (JGI23_00192, A0A0P1MMY0)
  5-(methylsulfanyl)-alpha-D-ribose 1-phosphate = 5-(methylsulfanyl)-D-ribulose 1-phosphate [RHEA:19989]
